# Escherichia coli WP2-S18-ESBL-08

Carbohydrate-active enzymes of this genome, by CAZy family (locus or protein name [GenBank protein]).
Taxonomy ID: 562
Lineage: cellular organisms; Bacteria; Pseudomonadati; Pseudomonadota; Gammaproteobacteria; Enterobacterales; Enterobacteriaceae; Escherichia
Glycoside Hydrolases (GH) in 13 proteins; GlycosylTransferases (GT) in 5 proteins

GH2 (3): WP2S18E08_22990 (UidA) [BBQ62316.1]; WP2S18E08_35780 (LacZ) [BBQ63595.1]; WP2S18E08_06240 (EbgA) [BBQ60641.1]
GH24 (3): WP2S18E08_39940 (YbcS) [BBQ64011.1]; WP2S18E08_23720 [BBQ62389.1]; WP2S18E08_26620 [BBQ62679.1]
GH31 (2): WP2S18E08_00490 (YicI) [BBQ60066.1]; WP2S18E08_46650 (YihQ) [BBQ64682.1]
GH38 (1): WP2S18E08_32110 (MngB) [BBQ63228.1]
GH63 (1): WP2S18E08_06200 [BBQ60637.1]
GH186 (2): WP2S18E08_28830 (MdoG) [BBQ62900.1]; WP2S18E08_25090 (MdoD) [BBQ62526.1]
GHnc (1): WP2S18E08_28360 (MltG) [BBQ62853.1]
GT119 (2): WP2S18E08_33040 (MrdB) [BBQ63321.1]; WP2S18E08_38520 (FtsW) [BBQ63869.1]
GT120 (1): WP2S18E08_47390 (WzyE) [BBQ64756.1]
GT121 (1): WP2S18E08_00830 (WaaL) [BBQ60100.1]
GT123 (1): WP2S18E08_18500 [BBQ61867.1]